Organism: Robertkochia marina. Proteins placed by automatic annotation (unreviewed entries).

Other members. Genes: efp (E7Z59_09815, A0A4V3UY77)

Pathway: polypeptide chain elongation (protein biosynthesis) in Robertkochia marina.
